Organism: Novosphingobium chloroacetimidivorans. Proteins placed by automatic annotation (unreviewed entries).

Sub-pathway: FMN from riboflavin (ATP route)
Step 1 of 1: riboflavin kinase (EC 2.7.1.26); FAD synthase (EC 2.7.7.2). Genes: HNO88_001250 (A0A7W7K834)
  riboflavin + ATP = FMN + ADP + H(+) [RHEA:14357]
  FMN + ATP + H(+) = FAD + diphosphate [RHEA:17237]

Pathway: FMN biosynthesis (cofactor biosynthesis) in Novosphingobium chloroacetimidivorans.
